Pyruvate metabolism in Gordonia soli NBRC 108243
Subsystem of EMBL GEMs Gordonia soli NBRC 108243, a genome-scale metabolic model of Gordonia soli NBRC 108243. It holds 10 reactions and 11 genes.
The model file names no subsystems; reactions are grouped by the subsystem or pathway that their identifiers have in BiGG, VMH, KEGG or MetaCyc, so a group may be only a fragment of its pathway.

1. Acetate kinase, EC 2.7.2.15
   Acetate + ATP ⇌ Acetyl phosphate + ADP  (cytosol)
   Genes: WP_007618827.1

2. Phosphotransacetylase, EC 2.3.1.8
   Acetyl-CoA + Phosphate ⇌ Acetyl phosphate + Coenzyme A  (cytosol)
   Genes: WP_007618828.1

3. Acetyl-CoA synthetase, EC 6.2.1.1
   Acetate + ATP + Coenzyme A → Acetyl-CoA + AMP + Diphosphate  (cytosol)
   Genes: WP_007618979.1

4. Acetaldehyde dehydrogenase (acetylating), EC 1.2.1.10
   Acetaldehyde + Coenzyme A + Nicotinamide adenine dinucleotide ⇌ Acetyl-CoA + H+ + Nicotinamide adenine dinucleotide - reduced  (cytosol)
   Genes: WP_040511842.1

5. Alcohol dehydrogenase (ethanol), EC 1.1.1.71
   Ethanol + Nicotinamide adenine dinucleotide ⇌ Acetaldehyde + H+ + Nicotinamide adenine dinucleotide - reduced  (cytosol)
   Genes: WP_007619533.1 or WP_007624900.1 or WP_007624905.1

6. (S)-Malate:(acceptor) oxidoreductase, EC 1.1.5.4
   Flavin adenine dinucleotide oxidized + L-Malate → Flavin adenine dinucleotide reduced + Oxaloacetate  (cytosol)
   Genes: WP_040510581.1

7. Oxaloacetate decarboxylase, EC 4.1.1.3
   H+ + Oxaloacetate → CO2 + Pyruvate  (cytosol)
   Genes: WP_007618470.1

8. Pyruvate decarboxylase, EC 4.1.1.1
   H+ + Pyruvate → Acetaldehyde + CO2  (cytosol)
   Genes: WP_007622497.1

9. D-Lactaldehyde NAD+ oxidoreductase (glutathione-formylating)
   Reduced glutathione + D-Lactaldehyde + Nicotinamide adenine dinucleotide ⇌ H+ + (R)-S-Lactoylglutathione + Nicotinamide adenine dinucleotide - reduced  (cytosol)
   Genes: WP_007619533.1

10. L LACD
   L-Lactate + 2 Ferricytochrome c → Pyruvate + 2 Ferrocytochrome c C42H53FeN8O6S2  (cytosol)
   Genes: WP_007619275.1

Genes: WP_040511842.1, WP_007618827.1, WP_007618979.1, WP_007619533.1, WP_007624900.1, WP_007624905.1, WP_040510581.1, WP_007619275.1, WP_007618470.1, WP_007618828.1, WP_007622497.1